Organism: Zea mays
Source: MapMan bin assignment (PLAZA 5.0)

Component (4):
- LOC100281664 (ATBRCA1)
- LOC103652548 (uncharacterized LOC103652548)
- LOC100273997 (uncharacterized LOC100273997)
- LOC103630583 (uncharacterized LOC103630583)

MapMan bin: DNA damage response > homologous recombination repair (HR) > BRCA1-BARD1 DNA-damage response heterodimer
Identifier: 14.3.1
Parent bin: DNA damage response > homologous recombination repair (HR)
Child terms with annotated genes: DNA damage response > homologous recombination repair (HR) > BRCA1-BARD1 DNA-damage response heterodimer > component BRCA1/BARD1 (4)
